# RNA processing > RNA modification > acetylation

Organism: Medicago truncatula
Source: MapMan bin assignment (PLAZA 5.0)

RNA processing > RNA modification > acetylation > tRNA/rRNA cytidine acetyltransferase (2):
Medtr2g028030, Medtr8g092060

RNA processing > RNA modification > acetylation > adaptor protein (1):
Medtr5g009010

Identifier: 16.5.9
Parent bin: RNA processing > RNA modification
Child terms with annotated genes: RNA processing > RNA modification > acetylation > tRNA/rRNA cytidine acetyltransferase (2); RNA processing > RNA modification > acetylation > adaptor protein (1)
